Organism: Marinobacter psychrophilus. Proteins placed by automatic annotation (unreviewed entries).

Member: glycerol-3-phosphate dehydrogenase [NAD(P)(+)] (EC 1.1.1.94); glycerol-3-phosphate dehydrogenase (NAD(+)) (EC 1.1.1.8). Genes: gpsA (ABA45_09755, A0A0H4I4N0)
  sn-glycerol 3-phosphate + NAD(+) = dihydroxyacetone phosphate + NADH + H(+) [RHEA:11092]
  sn-glycerol 3-phosphate + NADP(+) = dihydroxyacetone phosphate + NADPH + H(+) [RHEA:11096]

Pathway: glycerophospholipid metabolism (membrane lipid metabolism) in Marinobacter psychrophilus.
